Path2Models BMID000000141591: Sulfur metabolism
Organism: Rickettsia montanensis (strain OSU 85-930)
2 reactions and 1 gene.
The model assigns no subsystems; reactions are grouped by the KEGG pathway of their KEGG reaction, so a group may be only a fragment of its pathway. Arrows are two-way because the pipeline did not curate directions.

reaction | equation | compartment | EC | gene rule | PMID
3'-Phospho-5'-adenylyl sulfate 3'-phosphohydrolase | H2O + 3'-phosphoadenosine-5'-phosphosulfate ⇌ adenosine 5'-phosphosulfate + phosphate | intracellular | 3.1.3.7 | MCI_06180 | -
ATP:adenylylsulfate 3'-phosphotransferase | H(+) + 3'-phosphoadenosine-5'-phosphosulfate + ADP ⇌ adenosine 5'-phosphosulfate + ATP | intracellular | 2.7.1.25 | MCI_06180 | -